IMP biosynthesis via salvage pathway in Thermotalea metallivorans

Class: Purine metabolism. Proteins placed by automatic annotation (unreviewed entries).

Sub-pathway: IMP from hypoxanthine
Step 1 of 1: hypoxanthine phosphoribosyltransferase (EC 2.4.2.8). Genes: hpt_2 (AN619_18820, A0A140L3L6), hpt_1 (AN619_13720, A0A140L5T4)
  GMP + diphosphate = guanine + 5-phospho-alpha-D-ribose 1-diphosphate [RHEA:25424]
  IMP + diphosphate = hypoxanthine + 5-phospho-alpha-D-ribose 1-diphosphate [RHEA:17973]
